Organism: Cucumis sativus
Source: MapMan bin assignment (MapMan store resource 536)

Genes assigned to this bin (1):
- csav3_2g034200

MapMan bin: Carbohydrate metabolism > oxidative pentose phosphate pathway > non-oxidative phase > ribulose-phosphate 3-epimerase
Identifier: 3.9.2.2
Parent bin: Carbohydrate metabolism > oxidative pentose phosphate pathway > non-oxidative phase
